Purine and Pyrimidine Biosynthesis in Aminiphilus circumscriptus DSM 16581
Subsystem of EMBL GEMs Aminiphilus circumscriptus DSM 16581, a genome-scale metabolic model of Aminiphilus circumscriptus DSM 16581. It holds 23 reactions and 24 genes.
The model file names no subsystems; reactions are grouped by the subsystem or pathway that their identifiers have in BiGG, VMH, KEGG or MetaCyc, so a group may be only a fragment of its pathway.

reaction | equation | compartment | EC | gene rule | PMID
Adenylosuccinate synthase | L-Aspartate + GTP + IMP => N6-(1,2-Dicarboxyethyl)-AMP + GDP + 2 H+ + Phosphate | cytosol | 6.3.4.4 | WP_029165813.1 | -
Adenylsuccinate lyase | N6-(1,2-Dicarboxyethyl)-AMP <=> AMP + Fumarate | cytosol | 4.3.2.2 | WP_029166476.1 | -
Adenylosuccinate lyase | (S)-2-[5-Amino-1-(5-phospho-D-ribosyl)imidazole-4-carboxamido]succinate <=> 5-Amino-1-(5-Phospho-D-ribosyl)imidazole-4-carboxamide + Fumarate | cytosol | 4.3.2.2 | WP_029166476.1 | -
Phosphoribosylaminoimidazolecarboxamide formyltransferase | 10-Formyltetrahydrofolate + 5-Amino-1-(5-Phospho-D-ribosyl)imidazole-4-carboxamide <=> 5-Formamido-1-(5-phospho-D-ribosyl)imidazole-4-carboxamide + 5,6,7,8-Tetrahydrofolate | cytosol | 2.1.2.3 | WP_029166219.1 | -
IMP cyclohydrolase | H2O + IMP <=> 5-Formamido-1-(5-phospho-D-ribosyl)imidazole-4-carboxamide | cytosol | 3.5.4.10 | WP_029166219.1 | -
Phosphoribosylglycinamide formyltransferase | 10-Formyltetrahydrofolate + N1-(5-Phospho-D-ribosyl)glycinamide <=> N2-Formyl-N1-(5-phospho-D-ribosyl)glycinamide + H+ + 5,6,7,8-Tetrahydrofolate | cytosol | 2.1.2.2 | WP_051464373.1 | -
Phosphoribosylformylglycinamidine synthase | ATP + N2-Formyl-N1-(5-phospho-D-ribosyl)glycinamide + L-Glutamine + H2O => ADP + 2-(Formamido)-N1-(5-phospho-D-ribosyl)acetamidine + L-Glutamate + H+ + Phosphate | cytosol | 6.3.5.3 | WP_029166223.1 or WP_029166224.1 | -
Phosphoribosylaminoimidazole synthase | ATP + 2-(Formamido)-N1-(5-phospho-D-ribosyl)acetamidine => ADP + 5-amino-1-(5-phospho-D-ribosyl)imidazole + 2 H+ + Phosphate | cytosol | 6.3.3.1 | WP_084460391.1 | -
Phosphoribosylaminoimidazole carboxylase | 5-amino-1-(5-phospho-D-ribosyl)imidazole + ATP + Bicarbonate => 5-phosphoribosyl-5-carboxyaminoimidazole + ADP + H+ + Phosphate | cytosol | 6.3.4.18 | WP_029165985.1 | -
Phosphoribosylaminoimidazole carboxylase (mutase rxn) | 5-amino-1-(5-phospho-D-ribosyl)imidazole-4-carboxylate <=> 5-phosphoribosyl-5-carboxyaminoimidazole | cytosol | 5.4.99.18 | WP_029165985.1 | -
Aspartate carbamoyltransferase | L-Aspartate + Carbamoyl phosphate => N-Carbamoyl-L-aspartate + H+ + Phosphate | cytosol | 2.1.3.2 | WP_026368816.1 | -
Dihydroorotase | (S)-Dihydroorotate + H2O <=> N-Carbamoyl-L-aspartate + H+ | cytosol | 3.5.2.3 | WP_026369071.1 or WP_034264950.1 or WP_084460096.1 | -
CTP synthase (glutamine) | ATP + L-Glutamine + H2O + UTP => ADP + CTP + L-Glutamate + 2 H+ + Phosphate | cytosol | 6.3.4.2 | WP_029165962.1 | -
Dihydroorotic acid (menaquinone-8) | (S)-Dihydroorotate + Menaquinone 8 => Menaquinol 8 + Orotate | cytosol | - | WP_026368818.1 and WP_026368819.1 | -
Orotate phosphoribosyltransferase | Orotidine 5'-phosphate + Diphosphate <=> Orotate + 5-Phospho-alpha-D-ribose 1-diphosphate | cytosol | 2.4.2.10 | WP_034264957.1 | -
Glutamine phosphoribosyldiphosphate amidotransferase | L-Glutamine + H2O + 5-Phospho-alpha-D-ribose 1-diphosphate => L-Glutamate + Diphosphate + 5-Phospho-beta-D-ribosylamine | cytosol | 2.4.2.14 | WP_029166222.1 | -
Phosphoribosylglycinamide synthase | ATP + Glycine + 5-Phospho-beta-D-ribosylamine <=> ADP + N1-(5-Phospho-D-ribosyl)glycinamide + H+ + Phosphate | cytosol | 6.3.4.13 | WP_029166218.1 | -
IMP dehydrogenase | H2O + IMP + NAD+ => H+ + NADH + Xanthosine 5'-phosphate | cytosol | 1.1.1.205 | WP_029166546.1 or WP_029166561.1 | -
GMP synthase | ATP + Ammonium + Xanthosine 5'-phosphate => AMP + GMP + 2 H+ + Diphosphate | cytosol | 6.3.5.2 | WP_029165984.1 | -
Guanylate kinase  GMPdATP | DATP + GMP <=> DADP + GDP | cytosol | 2.7.4.8 | WP_029166314.1 | -
GMP synthase | ATP + L-Glutamine + H2O + Xanthosine 5'-phosphate => AMP + L-Glutamate + GMP + 2 H+ + Diphosphate | cytosol | 6.3.5.2 | WP_029165984.1 | -
Orotidine-5'-phosphate decarboxylase | H+ + Orotidine 5'-phosphate => CO2 + UMP | cytosol | 4.1.1.23 | WP_026368820.1 | -
Phosphoribosylaminoimidazolesuccinocarboxamide synthase | 5-amino-1-(5-phospho-D-ribosyl)imidazole-4-carboxylate + L-Aspartate + ATP => (S)-2-[5-Amino-1-(5-phospho-D-ribosyl)imidazole-4-carboxamido]succinate + ADP + H+ + Phosphate | cytosol | 6.3.2.6 | WP_029166226.1 | -